EMBL GEMs Terrimonas ferruginea DSM 30193: Oxidative Phosphorylation
Organism: Terrimonas ferruginea DSM 30193
15 reactions and 17 genes.
The model file names no subsystems; reactions are grouped by the subsystem or pathway that their identifiers have in BiGG, VMH, KEGG or MetaCyc, so a group may be only a fragment of its pathway.

1. Calcium transport via ABC system, EC 3.6.3.8
   ATP [cytosol] + H2O [cytosol] + Calcium [extracellular space] -> ADP [cytosol] + Calcium [cytosol] + H+ [cytosol] + Phosphate [cytosol]
   Genes: WP_028787119.1

2. Glucose dehydrogenase (ubiquinone-8 as acceptor) (periplasm)
   Ubiquinone-8 [cytosol] + D-Glucose [periplasm] + H2O [periplasm] -> Ubiquinol-8 [cytosol] + D-Gluconate [periplasm] + H+ [periplasm]
   Genes: WP_028787844.1 or WP_028788737.1

3. L-Lactate dehydrogenase (ubiquinone), EC 1.1.2.3
   L-Lactate + Ubiquinone-8 -> Pyruvate + Ubiquinol-8  (cytosol)
   Genes: WP_028787177.1 and WP_028787575.1 and WP_028789076.1

4. L-Lactate dehydrogenase (menaquinone), EC 1.1.2.3
   L-Lactate + Menaquinone 8 -> Menaquinol 8 + Pyruvate  (cytosol)
   Genes: WP_028787177.1 and WP_028787575.1 and WP_028789076.1

5. NADH dehydrogenase (menaquinone-8 & 0 protons)
   H+ + Menaquinone 8 + NADH -> Menaquinol 8 + NAD+  (cytosol)
   Genes: WP_051268094.1

6. NADH dehydrogenase (ubiquinone-8 )
   H+ + NADH + Ubiquinone-8 -> NAD+ + Ubiquinol-8  (cytosol)
   Genes: WP_051268094.1

7. NADPH Quinone Reductase (Ubiquinone-8)
   H+ + NADPH + Ubiquinone-8 -> NADP+ + Ubiquinol-8  (cytosol)
   Genes: WP_038007213.1 or WP_081658944.1

8. NADPH Quinone Reductase (Menaquinone-8)
   H+ + Menaquinone 8 + NADPH -> Menaquinol 8 + NADP+  (cytosol)
   Genes: WP_038007213.1

9. NAD transhydrogenase, EC 1.6.1.3
   NAD+ + NADPH -> NADH + NADP+  (cytosol)
   Genes: (WP_028786763.1 and WP_028786765.1) or (WP_028786763.1 and WP_028786764.1 and WP_028786765.1)

10. NAD(P) transhydrogenase, EC 1.6.1.1
   NADH [cytosol] + NADP+ [cytosol] + 2 H+ [extracellular space] -> 2 H+ [cytosol] + NAD+ [cytosol] + NADPH [cytosol]
   Genes: WP_028786763.1 and WP_028786765.1

11. NAD(P) transhydrogenase (periplasm), EC 1.6.1.1
   NADH [cytosol] + NADP+ [cytosol] + 2 H+ [periplasm] -> 2 H+ [cytosol] + NAD+ [cytosol] + NADPH [cytosol]
   Genes: WP_028786763.1 and WP_028786765.1

12. Thioredoxin reductase (NADPH), EC 1.8.1.9
   H+ + NADPH + Oxidized thioredoxin -> NADP+ + Reduced thioredoxin  (cytosol)
   Genes: WP_028786270.1 or WP_028787297.1 or WP_028787333.1 or WP_081658734.1 or (WP_028786270.1 and WP_028786778.1) or (WP_028786270.1 and WP_028787333.1) or (WP_028786270.1 and WP_081658734.1)

13. Dimethyl sulfoxide reductase (Demethylmenaquinol 8)
   2-Demethylmenaquinol 8 [cytosol] + Dimethyl sulfoxide [extracellular space] -> 2-Demethylmenaquinone 8 [cytosol] + Dimethyl sulfide [extracellular space] + H2O [extracellular space]

14. NADH dehydrogenase (demethylmenaquinone-8 & 0 protons)
   2-Demethylmenaquinone 8 + H+ + NADH -> 2-Demethylmenaquinol 8 + NAD+  (cytosol)
   Genes: WP_051268094.1

15. NADPH Quinone Reductase (2-Demethylmenaquinone-8)
   2-Demethylmenaquinone 8 + H+ + NADPH -> 2-Demethylmenaquinol 8 + NADP+  (cytosol)
   Genes: WP_038007213.1